71388.4 (emmamglass/ProbioticsAndWomensHealth): Chlorocyclohexane and chlorobenzene degradation
Organism: Vibrio halioticoli
10 reactions and 5 genes.
The model file names no subsystems; reactions are grouped by the subsystem or pathway that their identifiers have in BiGG, VMH, KEGG or MetaCyc, so a group may be only a fragment of its pathway.
The model names genes by KEGG entries, such as cps:CPS_3130. These are probably homologs, not this organism's own genes.

- Chloroacetic acid + H2O <-> H+ + Cl- + Glycolate in the cytosol. Chloroacetic acid halidohydrolase (EC 3.8.1.2, 3.8.1.3), encoded by cps:CPS_3130.
- 2,4,5-Trichloro-2,5-cyclohexadiene-1-ol + H2O <-> 2,5-Dichloro-2,5-cyclohexadiene-1,4-diol + H+ + Cl- in the cytosol. LINB2-RXN (EC 3.8.1.5), encoded by dia:Dtpsy_1592 or pmes:FX988_01336.
- 1,3,4,6-Tetrachloro-1,4-cyclohexadiene + H2O <-> H+ + Cl- + 2,4,5-Trichloro-2,5-cyclohexadiene-1-ol in the cytosol. 1,3,4,6-Tetrachloro-1,4-cyclohexadiene chlorohydrolase (EC 3.8.1.5), encoded by dia:Dtpsy_1592 or pmes:FX988_01336.
- beta-BHC + H2O <-> beta-2,3,4,5,6-Pentachlorocyclohexanol + H+ + Cl- in the cytosol. beta-hexachlorocyclohexane halidohydrolase (EC 3.8.1.5), encoded by dia:Dtpsy_1592 or pmes:FX988_01336.
- H2O + beta-2,3,4,5,6-Pentachlorocyclohexanol <-> beta-2,3,5,6-Tetrachloro-1,4-cyclohexanediol + H+ + Cl- in the cytosol. beta-2,3,4,5,6-Pentachlorocyclohexanol halidohydrolase (EC 3.8.1.5), encoded by dia:Dtpsy_1592 or pmes:FX988_01336.
- trans-4-Carboxymethylenebut-2-en-4-olide + H2O <-> Maleylacetate + H+ in the cytosol. 4-carboxymethylenebut-2-en-4-olide lactonohydrolase (EC 3.1.1.45), encoded by cap:CLDAP_13410 or vcc:FAZ90_06805.
- 4-Carboxymethylenebut-2-en-4-olide + H2O <-> H+ + Maleylacetate in the cytosol. 4-Carboxymethylenebut-2-en-4-olide lactonohydrolase (EC 3.1.1.45), encoded by cap:CLDAP_13410 or vcc:FAZ90_06805.
- 2,5-Dichloro-carboxymethylenebut-2-en-4-olide + H2O -> 2,5-Dichloro-4-oxohex-2-enedioate + H+ in the cytosol. 4-carboxymethylenebut-2-en-4-olide lactonohydrolase (EC 3.1.1.45), encoded by cap:CLDAP_13410 or vcc:FAZ90_06805.
- 2,3,5-Trichlorodienelactone + H2O -> 2,3,5-Trichloromaleylacetate + H+ in the cytosol. 2,3,5-trichlorodienelactone lactonohydrolase (EC 3.1.1.45), encoded by cap:CLDAP_13410 or vcc:FAZ90_06805.
- Protoanemonin + H2O <-> cis-Acetylacrylate + H+ in the cytosol. Protoanemonin lactonohydrolase (EC 3.1.1.45), encoded by cap:CLDAP_13410 or vcc:FAZ90_06805.